MapMan bin: Coenzyme metabolism > tetrahydrofolate metabolism > dihydrofolate reductase
Species: Cenchrus purpureus
Database: MapMan bin assignment (PLAZA 5.0)
Identifier: 7.5.5
Parent bin: Coenzyme metabolism > tetrahydrofolate metabolism

Genes assigned to this bin (5):
GWHGAORA006097, GWHGAORA049756, GWHGAORA018197, GWHGAORA052361, GWHGAORA006120
